Organism: Mus musculus (translated from human by orthology)
Evidence: text mining, prediction, high-throughput screens or automatic expansion of pathway diagrams; not curated as such by hand

Text-mined or predicted regulation:
- Cdk1 (Cyclin-dependent kinase 1) acts on [this gene product] [NetworKIN; PMID 17570479]
- Egf (Pro-epidermal growth factor) acts on [this gene product] [BEL-Large-Corpus; PMID 17081983]
- Gsk3b (Glycogen synthase kinase-3 beta) acts on [this gene product] [NetworKIN; PMID 17570479]
- Mapk11 (Mitogen-activated protein kinase 11) acts on [this gene product] [NetworKIN; PMID 17570479]
- Mapk13 (Mitogen-activated protein kinase 13) acts on [this gene product] [NetworKIN; PMID 17570479]
- Mapk7 (Mitogen-activated protein kinase 7) acts on [this gene product] [NetworKIN; PMID 17570479]
- Rps6ka3 (Ribosomal protein S6 kinase alpha-3) acts on [this gene product] [NetworKIN; PMID 17570479]
- Sgk1 (Serine/threonine-protein kinase Sgk1) acts on [this gene product] [NetworKIN; PMID 17570479]
- Transcription factors without a cited paper, each regulates transcription of [this gene product]: Egr1, Sox2 [PAZAR, DoRothEA confidence D]; Hif1a [ARACNe-GTEx, PAZAR, DoRothEA confidence D]; Jun [ENCODE-proximal]; Setdb1 [ReMap, DoRothEA confidence D]

Target: Zbtb21
Identifier: A0A338P6M4